L-tryptophan degradation via kynurenine pathway in Aerophototrophica crusticola

Class: Amino-acid degradation. Proteins placed by automatic annotation (unreviewed entries).

Sub-pathway: L-kynurenine from L-tryptophan
Step 1 of 2: tryptophan 2,3-dioxygenase (EC 1.13.11.11). Genes: kynA (HHL28_17045, A0A858RAW0)
  L-tryptophan + O2 = N-formyl-L-kynurenine [RHEA:24536]
Step 2 of 2: arylformamidase (EC 3.5.1.9). Genes: kynB (HHL28_16910, A0A858RB03)
  N-formyl-L-kynurenine + H2O = L-kynurenine + formate + H(+) [RHEA:13009]
